1,4-dihydroxy-2-naphthoate biosynthesis in Leptobacterium flavescens

Class: Quinol/quinone metabolism. Proteins placed by automatic annotation (unreviewed entries).

Sub-pathway: 1,4-dihydroxy-2-naphthoate from chorismate
Step 2 of 7: 2-succinyl-5-enolpyruvyl-6-hydroxy-3-cyclohexene-1-carboxylic-acid synthase (EC 2.2.1.9). Genes: menD (GWK08_10585, A0A6P0UPK0)
  isochorismate + 2-oxoglutarate + H(+) = 5-enolpyruvoyl-6-hydroxy-2-succinyl-cyclohex-3-ene-1-carboxylate + CO2 [RHEA:25593]
Step 6 of 7: 1,4-dihydroxy-2-naphthoyl-CoA synthase (EC 4.1.3.36). Genes: menB (GWK08_10560, A0A6P0USP1)
  2-succinylbenzoyl-CoA + H(+) = 1,4-dihydroxy-2-naphthoyl-CoA + H2O [RHEA:26562]
